EMBL GEMs Erwinia persicina NBRC 102418, a genome-scale metabolic model of Erwinia persicina NBRC 102418: subsystems with one or two reactions
The model file names no subsystems; reactions are grouped by the subsystem or pathway that their identifiers have in BiGG, VMH, KEGG or MetaCyc, so a group may be only a fragment of its pathway.

1. 3 Hydroxyacyl ACPCoA Transacylase
   (R)-3-Hydroxyhexanoyl-[acyl-carrier protein] + Coenzyme A <=> Acyl carrier protein + (R)-Hydroxyhexanoyl-CoA  (cytosol)
2. 3R  3 Hydroxyacyl CoANADP oxidoreductase, EC 1.1.1.36
   3-Oxohexanoyl-CoA + H+ + Nicotinamide adenine dinucleotide phosphate - reduced <=> Nicotinamide adenine dinucleotide phosphate + (R)-Hydroxyhexanoyl-CoA  (cytosol)
   Genes: WP_062745199.1
Subsystem: PHAs Metabolism

1. 3-oxoadipyl-CoA thiolase, EC 2.3.1.174
   Coenzyme A + 3-Oxoadipyl-CoA => Acetyl-CoA + Succinyl-CoA  (cytosol)
   Genes: pcaF [WP_062742540_1] or K6L24_RS21110 [WP_062746960_1]
Subsystem: Benzoate degradation

1. 4-Aminobutyraldehyde:NAD+ oxidoreductase, EC 1.2.1.3
   4-Aminobutanal + H2O + Nicotinamide adenine dinucleotide phosphate => 4-Aminobutanoate + 2 H+ + Nicotinamide adenine dinucleotide phosphate - reduced  (cytosol)
   Genes: K6L24_RS04865 [WP_062744550_1]
Subsystem: Urea cycle and metabolism of amino groups

1. Acetolactate decarboxylase, EC 4.1.1.5
   (S)-2-Acetolactate + H+ => CO2 + R Acetoin  (cytosol)
   Genes: budA [WP_062744119_1]
Subsystem: Carbohydrate Metabolism

1. Acyl Carrier Protein Synthase, EC 3.6.1.-
   Coenzyme A + H2O => 2 H+ + Pantetheine 4'-phosphate + Adenosine 3',5'-bisphosphate  (cytosol)
   Genes: K6L24_RS09895 [WP_062746408_1]
Subsystem: Vitamins and Cofactor Biosynthesis

1. Aldehyde dehydrogenase  formaldehyde  NAD, EC 1.2.1.46
   Formaldehyde + H2O + Nicotinamide adenine dinucleotide => Formate + 2 H+ + Nicotinamide adenine dinucleotide - reduced  (cytosol)
   Genes: WP_062742689.1 or K6L24_RS19750 [WP_062748290_1]
Subsystem: Redox Metabolism

1. Arginine/ornithine antiporter
   Ornithine [cytosol] + L-Arginine [extracellular space] <=> L-Arginine [cytosol] + Ornithine [extracellular space]
   Genes: K6L24_RS11465 [WP_062743365_1]
Subsystem: ARG transport

1. Betaine-aldehyde dehydrogenase, EC 1.2.1.8
   Betaine aldehyde + H2O + Nicotinamide adenine dinucleotide => Glycine betaine + 2 H+ + Nicotinamide adenine dinucleotide - reduced  (cytosol)
   Genes: WP_062748277.1
Subsystem: Glycine, serine and threonine metabolism

1. Betaine-aldehyde dehydrogenase, EC 1.2.1.8
   Betaine aldehyde + H2O + Nicotinamide adenine dinucleotide phosphate => Glycine betaine + 2 H+ + Nicotinamide adenine dinucleotide phosphate - reduced  (cytosol)
   Genes: WP_062748277.1
2. CHOLINE-SULFATASE-RXN, EC 3.1.6.6
   H2O + Choline sulfate => Choline + H+ + Sulfate  (cytosol)
   Genes: WP_062744309.1
Subsystem: Alternate Carbon and Nitrogen source, Amines and Polyamines Metabolism

1. Catechol 2 3 dioxygenase, EC 1.13.11.2
   O2 + Catechol => 2-Hydroxymuconate semialdehyde  (cytosol)
2. 2 hydroxymuconic semi aldehyde, EC 3.7.1.9
   H2O + 2-Hydroxymuconate semialdehyde => Formate + 2 H+ + 2-Oxopent-4-enoate  (cytosol)
   Genes: WP_062748421.1
Subsystem: Aromatic Compounds Degradation, Toluene Pathway

1. Cellobiose phosphorylase, EC 2.4.1.20
   Phosphate + Cellobiose <=> D-Glucose 1-phosphate + D-Glucose  (cytosol)
Subsystem: Cellulose Metabolism

1. Choline dehydrogenase, EC 1.1.1.1
   Choline + Nicotinamide adenine dinucleotide => Betaine aldehyde + H+ + Nicotinamide adenine dinucleotide - reduced  (cytosol)
   Genes: adhE [WP_062743119_1] or betA [WP_062748211_1]
2. D amino acid oxidase, EC 1.4.3.3
   D-Alanine + H2O + O2 => Hydrogen peroxide + Ammonium + Pyruvate  (cytosol)
   Genes: WP_062748698.1
Subsystem: Other Amino Acid Metabolism

1. Choline sulfate ABC transporter
   ATP [cytosol] + H2O [cytosol] + Choline sulfate [periplasm] => ADP [cytosol] + H+ [cytosol] + Phosphate [cytosol] + Choline sulfate [cytosol]
   Genes: (osmV [WP_062743191_1] and osmW [WP_062743192_1] and K6L24_RS10560 [WP_062743193_1]) or (osmV [WP_062743191_1] and K6L24_RS10560 [WP_062743193_1] and K6L24_RS10565 [WP_062743194_1])
2. Urea transport via ABC system (periplasm)
   ATP [cytosol] + H2O [cytosol] + Urea [periplasm] => ADP [cytosol] + H+ [cytosol] + Phosphate [cytosol] + Urea [cytosol]
   Genes: urtE [WP_062747381_1] and urtD [WP_062747383_1] and WP_062747385.1 and WP_062747387.1 and urtA [WP_062747389_1]
Subsystem: Transport, ABC system

1. Adenylate kinase
   CMP + CTP <=> 2 CDP  (cytosol)
   Genes: adk [WP_062745057_1]
2. Adenylate kinase
   CTP + DCMP <=> CDP + DCDP  (cytosol)
   Genes: adk [WP_062745057_1]
Subsystem: Nucleotides

1. CTP synthase  NH3, EC 6.3.4.2
   ATP + Ammonium + UTP => ADP + CTP + 2 H+ + Phosphate  (cytosol)
   Genes: K6L24_RS04750 [WP_062744155_1]
2. 5-Methylcytosine aminohydrolase, EC 3.5.4.1
   H+ + H2O + 5-Methylcytosine <=> Ammonium + Thymine  (cytosol)
   Genes: WP_062744940.1
Subsystem: Nucleotide Metabolism

1. Formate dehydrogenase, EC 1.2.1.2
   Formate + Nicotinamide adenine dinucleotide => CO2 + Nicotinamide adenine dinucleotide - reduced  (cytosol)
   Genes: WP_062743167.1 and WP_072277425.1
Subsystem: Methane metabolism

1. Quinon:iron(III) oxidoreductase
   2 Fe3+ [extracellular space] + Ubiquinol [cytosol] => 2 Fe2+ [extracellular space] + 2 H+ [extracellular space] + Ubiquinone [cytosol]
2. Ferredoxin NADPH linked hydrogenase
   2 H2 + Nicotinamide adenine dinucleotide phosphate + Ferredoxin (oxidized form 4:2) <=> 3 H+ + Nicotinamide adenine dinucleotide phosphate - reduced + Ferredoxin (reduced form 4:2)  (cytosol)
Subsystem: Energy Metabolism

1. Flavodoxin reductase (NADPH)
   2 Flavodoxin semi oxidized + Nicotinamide adenine dinucleotide phosphate - reduced => 2 Flavodoxin reduced + H+ + Nicotinamide adenine dinucleotide phosphate  (cytosol)
   Genes: (fldB [WP_062744283_1] and WP_062746825.1) or (WP_062746825.1 and fldA [WP_062748417_1])
Subsystem: Iron uptake and metabolism

1. FMN reductase  NADPH dependent
   FMN + H+ + Nicotinamide adenine dinucleotide phosphate - reduced => Nicotinamide adenine dinucleotide phosphate + Flavin mononucleotide reduced  (cytosol)
   Genes: nfsA [WP_062746672_1]
Subsystem: Membrane bioenergetics

1. GADktpp, EC 1.1.99.3
   Flavin adenine dinucleotide oxidized [cytosol] + D-Gluconate [periplasm] <=> Flavin adenine dinucleotide reduced [cytosol] + 2-Dehydro-D-gluconate [periplasm]
   Genes: WP_062748060.1 and K6L24_RS19490 [WP_062748062_1]
Subsystem: Glycolysis

1. Gamma-hydroxybutyrate dehydrogenase (NADPH), EC 1.1.1.-, 1.1.1.
   H+ + Nicotinamide adenine dinucleotide phosphate - reduced + Succinic semialdehyde <=> Gamma-hydroxybutyrate + Nicotinamide adenine dinucleotide phosphate  (cytosol)
   Genes: WP_062743216.1
2. Inositol 2-dehydrogenase, EC 1.1.1.18
   Myo-Inositol + Nicotinamide adenine dinucleotide => H+ + Nicotinamide adenine dinucleotide - reduced + 2-Inosose  (cytosol)
   Genes: K6L24_RS07875 [WP_062742754_1] or K6L24_RS11220 [WP_062743317_1] or K6L24_RS13485 [WP_062743753_1] or iolG [WP_062748250_1]
Subsystem: Central Metabolism

1. Glyoxalase I; Ni-dependent, EC 4.4.1.5
   (R)-S-Lactoylglutathione <=> Reduced glutathione + Methylglyoxal  (cytosol)
   Genes: WP_072277406.1
Subsystem: Calvin cycle/Pentose phosphate pathway

1. Gnnuc, EC 3.2.2.8
   Guanosine + H2O => Guanine + D-Ribose  (cytosol)
   Genes: WP_062744603.1
Subsystem: Purine metabolism

1. Glutathione peridoxase, EC 1.11.1.9
   2 Reduced glutathione + Hydrogen peroxide => Oxidized glutathione + 2 H2O  (cytosol)
   Genes: WP_062742601.1 or K6L24_RS12085 [WP_062743495_1]
Subsystem: Glutathione metabolism

1. 2-hydroxyhepta-2,4-diene-1,7-dioate isomerase
   2-Hydroxyhepta-2-4-dienedioate <=> 2-Oxohept-3-ene-1,7-dioate  (cytosol)
   Genes: WP_062746165.1 or K6L24_RS21980 [WP_062748878_1]
2. 2-oxo-hept-3-ene-1,7-dioate hydratase, EC 4.2.1.-
   H2O + 2-Oxohept-3-ene-1,7-dioate => 2,4-Dihydroxyhept-2-enedioate  (cytosol)
   Genes: hpaH [WP_062748834_1]
Subsystem: Tyrosine metabolism

1. 2C-methyl-D-erythritol 2,4 cyclodiphosphate dehydratase
   2-C-methyl-D-erythritol 2,4-cyclodiphosphate + H+ => 1-hydroxy-2-methyl-2-(E)-butenyl 4-diphosphate + H2O  (cytosol)
   Genes: ispG [WP_062744679_1]
Subsystem: Polyprenyl Metabolism

1. Myo Inositol 1 phosphate synthase, EC 5.5.1.4
   D-Glucose 6-phosphate => 1D-myo-Inositol 1-phosphate  (cytosol)
Subsystem: Inositol phosphate metabolism

1. Methylmalonate-semialdehyde dehydrogenase (malonic semialdehyde), EC 1.2.1.27
   Coenzyme A + Malonate semialdehyde + Nicotinamide adenine dinucleotide => Acetyl-CoA + CO2 + Nicotinamide adenine dinucleotide - reduced  (cytosol)
   Genes: K6L24_RS01070 [WP_062748242_1]
Subsystem: Inositol Metabolism

1. NADH dehydrogenase (ubiquinone-8 & 3.5 protons), EC 1.6.5.3
   4.5 H+ [cytosol] + Nicotinamide adenine dinucleotide - reduced [cytosol] + Ubiquinone-8 [cytosol] => Nicotinamide adenine dinucleotide [cytosol] + Ubiquinol-8 [cytosol] + 3.5 H+ [extracellular space]
   Genes: nuoA [WP_004158614_1] and nuoI [WP_048915455_1] and nuoK [WP_048915457_1] and nuoN [WP_062742946_1] and nuoM [WP_062742947_1] and WP_062742948.1 and nuoJ [WP_062742949_1] and nuoH [WP_062742950_1] and WP_062742951.1 and nuoF [WP_062742952_1] and nuoE [WP_062742953_1] and WP_062742954.1 and K6L24_RS06765 [WP_062742955_1]
2. Succinyl-coA reductase (NADPH), EC 1.2.1.76
   H+ + Nicotinamide adenine dinucleotide phosphate - reduced + Succinyl-CoA <=> Coenzyme A + Nicotinamide adenine dinucleotide phosphate + Succinic semialdehyde  (cytosol)
   Genes: WP_062742690.1
Subsystem: Oxidoreduction of electron transfer metabolites

1. Ammomnium proton dissociation
   H+ + Ammonia <=> Ammonium  (cytosol)
   Genes: none (spontaneous)
Subsystem: Other

1. Nucleoside-triphosphatase (ATP), EC 3.6.4.9
   ATP + H2O => ADP + H+ + Phosphate  (cytosol)
   Genes: ftsH [WP_062744459_1] or rsgA [WP_062745702_1] or dnaK [WP_062747437_1] or WP_062749049.1
2. ATP maintenance requirement, EC 3.6.1.15, 3.6.1.3, 3.6.1.5
   ATP + H2O => ADP + H+ + Phosphate  (cytosol)
   Genes: none (spontaneous)
Subsystem: Biomass and maintenance functions

1. Nucleoside-triphosphatase (UTP), EC 3.6.1.5
   H2O + UTP => H+ + Phosphate + UDP  (cytosol)
   Genes: WP_062749185.1
Subsystem: Pyrimidine metabolism

1. NTRARz
   Nitrate + Reduced thioredoxin => H2O + Nitrite + Oxidized thioredoxin  (cytosol)
   Genes: K6L24_RS16500 [WP_056233921_1]
Subsystem: Nitrite metabolism

1. Ornithine transport via ABC system, EC 3.6.3.21
   ATP [cytosol] + H2O [cytosol] + Ornithine [extracellular space] => ADP [cytosol] + H+ [cytosol] + Ornithine [cytosol] + Phosphate [cytosol]
   Genes: hisP [WP_062742969_1] and K6L24_RS06690 [WP_062742970_1] and K6L24_RS06685 [WP_062742971_1] and argT [WP_062742972_1]
Subsystem: ORN transport

1. Ornithine transacetylase, EC 2.3.1.35
   N2-Acetyl-L-ornithine + L-Glutamate <=> N-Acetyl-L-glutamate + Ornithine  (cytosol)
   Genes: WP_062742680.1
Subsystem: Amino Acid Metabolism

1. Oxalate decarboxylase, EC 4.1.1.2
   H+ + Oxalate => CO2 + Formate  (cytosol)
   Genes: K6L24_RS03315 [WP_062745928_1]
Subsystem: Photorespiration/Glyoxylate Degredation

1. Polyphosphate kinase
   ATP + Diphosphate => ADP + Inorganic triphosphate  (cytosol)
   Genes: ppk1 [WP_062744732_1] or ppk2 [WP_062746503_1]
2. Polyphosphate kinase
   ATP + Phosphate => ADP + Diphosphate  (cytosol)
   Genes: ppk1 [WP_062744732_1] or ppk2 [WP_062746503_1]
Subsystem: Respiration

1. Pyridoxine oxidase, EC 1.4.3.5
   O2 + Pyridoxine => Hydrogen peroxide + Pyridoxal  (cytosol)
   Genes: WP_062745685.1
Subsystem: Vitamin B6 metabolism

1. Raffinose hydrolyzing enzyme, EC 3.2.1.26
   H2O + Raffinose => D-Fructose + Melibiose  (cytosol)
   Genes: WP_062742635.1 or WP_062743547.1
Subsystem: Raffinose Metabolism

1. Raffinose hydrolase, EC 3.2.1.26
   H2O + Raffinose => D-Fructose + Melibiose  (periplasm)
   Genes: WP_062742635.1
Subsystem: Alternate Carbon source

1. RBK Dr, EC 2.7.1.16, 2.7.1.47
   ATP + D-Ribulose => ADP + H+ + D-Ribulose 5-phosphate  (cytosol)
   Genes: WP_062742999.1
Subsystem: Pentose and glucuronate interconversions

1. D-sorbitol transport via PEP:Pyr PTS
   Phosphoenolpyruvate [cytosol] + D-Sorbitol [extracellular space] => Pyruvate [cytosol] + D-Sorbitol 6-phosphate [cytosol]
   Genes: ptsH [WP_034916267_1] and srlA [WP_062743787_1] and srlE [WP_062743788_1] and K6L24_RS13675 [WP_062743789_1] and WP_062744901.1
Subsystem: PEP-dependent transporter

1. D sorbitol transport in via proton symport
   H+ [extracellular space] + D-Sorbitol [extracellular space] => H+ [cytosol] + D-Sorbitol [cytosol]
   Genes: K6L24_RS17540 [WP_062747231_1]
Subsystem: Secondary transporters

1. O succinylhomoserine lyase  methanethiol, EC 4.2.99.9
   O-Succinyl-L-homoserine + Methanethiol => H+ + L-Methionine + Succinate  (cytosol)
Subsystem: Amino acids and related molecules

1. Succinyl:benzoate CoA transferase
   4 H+ + Succinyl-CoA + Benzoate <=> Succinate + Benzoyl-CoA  (cytosol)
   Genes: WP_062744549.1
2. Succinyl:4-hydroxybenzoate CoA transferase
   4-Hydroxybenzoate + Succinyl-CoA <=> Succinate + 4 hydroxybenoyl CoA  (cytosol)
   Genes: WP_062744549.1
Subsystem: Aromatic Compound degradation

1. DTDP-4-dehydrorhamnose reductase, EC 1.1.1.133
   DTDP-L-rhamnose + Nicotinamide adenine dinucleotide phosphate <=> DTDP-4-dehydro-6-deoxy-L-mannose + H+ + Nicotinamide adenine dinucleotide phosphate - reduced  (cytosol)
   Genes: WP_062742550.1
Subsystem: Lipopolysaccharide biosynthesis

1. Hydrogen peroxide reductase (thioredoxin), EC 1.11.1.16
   Hydrogen peroxide + Reduced thioredoxin => 2 H2O + Oxidized thioredoxin  (cytosol)
   Genes: K6L24_RS12085 [WP_062743495_1] or (trxC [WP_062744551_1] and bcp [WP_062744775_1]) or (bcp [WP_062744775_1] and trxA [WP_062749089_1])
Subsystem: Cofactor and Prosthetic Group Metabolism

1. Thiaminase, EC 3.5.99.2
   H2O + Thiamin => 4-Amino-5-hydroxymethyl-2-methylpyrimidine + 4-Methyl-5-(2-hydroxyethyl)-thiazole + H+  (cytosol)
   Genes: WP_062743075.1
Subsystem: Thiamine metabolism

1. Alpha,alpha-trehalase, EC 3.2.1.28
   H2O + Trehalose => 2 D-Glucose  (extracellular space)
   Genes: WP_062743605.1
Subsystem: Starch and sucrose metabolism

1. Tryptophan transaminase, EC 2.6.1.27
   2-Oxoglutarate + L-Tryptophan <=> L-Glutamate + Indolepyruvate  (cytosol)
   Genes: WP_062743298.1 or K6L24_RS03215 [WP_062745884_1] or gsiC [WP_062746646_1] or WP_062748315.1 or K6L24_RS20060 [WP_062749144_1]
Subsystem: Tryptophan metabolism

1. Uricase, EC 1.7.3.3
   2 H2O + O2 + Urate => Allantoin + CO2 + Hydrogen peroxide  (cytosol)
   Genes: WP_062743329.1 and hpxA [WP_062749250_1] and WP_062749280.1 and uraH [WP_062749282_1]
Subsystem: Nucleotides and nucleic acids